One subsystem of EMBL GEMs Marininema halotolerans DSM 45789, a genome-scale metabolic model of Marininema halotolerans DSM 45789: 5 reactions and 5 genes.
The model file names no subsystems; reactions are grouped by the subsystem or pathway that their identifiers have in BiGG, VMH, KEGG or MetaCyc, so a group may be only a fragment of its pathway.

reaction | equation | compartment | EC | gene rule | PMID
4 amino 5 hydroxymethyl 2 methylpyrimidine synthetase | 5-amino-1-(5-phospho-D-ribosyl)imidazole + H2O -> 4-Amino-5-hydroxymethyl-2-methylpyrimidine + Glycolaldehyde + 0.5 O2 + Phosphate | cytosol | - | WP_091836217.1 | -
Biotin synthase | Dethiobiotin + 2 Sulfur -> Biotin + H+ + Hydrogen sulfide | cytosol | 2.8.1.6 | WP_091833386.1 | -
Uroporphyrinogen methyltransferase | 2 S-Adenosyl-L-methionine + Uroporphyrinogen III -> 2 S-Adenosyl-L-homocysteine + 2 H+ + Dihydrosirohydrochlorin | cytosol | 2.1.1.107 | WP_091836897.1 | -
Sirohydrochlorin dehydrogenase  NAD | NAD+ + Dihydrosirohydrochlorin -> H+ + NADH + Sirohydrochlorin | cytosol | 1.3.1.76 | WP_091836899.1 | -
Sirohydrochlorin ferrochetalase | Fe2+ + Sirohydrochlorin -> 2 H+ + Siroheme | cytosol | 4.99.1.4 | WP_091835075.1 | -

Genes: WP_091836217.1, WP_091833386.1, WP_091836899.1, WP_091835075.1, WP_091836897.1

Subsystem: Coenzymes and prosthetic groups